Organism: Acidianus ambivalens. Proteins placed by automatic annotation (unreviewed entries).

Sub-pathway: L-homocysteine from S-adenosyl-L-homocysteine
Step 1 of 1: adenosylhomocysteinase (EC 3.13.2.1). Genes: ahcY (D1866_10960, A0A650CYC4)
  S-adenosyl-L-homocysteine + H2O = L-homocysteine + adenosine [RHEA:21708]

Pathway: L-homocysteine biosynthesis (amino-acid biosynthesis) in Acidianus ambivalens.
